A KEGG organism pathway
Organism: Serratia ficaria (Prokaryotes > Bacteria > Enterobacteria > Serratia)
Derived from the reference map by orthology, which does not show that the pathway is active here.

Interactions and regulation (reference wiring, genes placed by orthology)
  UDPMurNAc(oyl-L-Ala-D-gamma-Glu-L-Lys-D-Ala-D-Ala) inhibits ampR.
  ampR represses expression of ampC.
  ompN activates beta-Lactam antibiotics.
  beta-Lactam antibiotics inhibits mrcA, ftsI_2/ftsI_3, ftsI_1/ftsI_4 and the complex of acrB_1/mexB/acrB_3 + acrA_1/mexA_2/acrA_3 + tolC_2/oprM.
  beta-Lactam antibiotics indirectly activates ampG and mppA group (mppA, oppA_1, oppA_2, oppB, oppC, gsiA_10, gsiA_9).
  mppA group indirectly activates nagZ/ybbD.
  ampG indirectly activates nagZ/ybbD.
  nagZ/ybbD indirectly inhibits ampR.
  ompC activates beta-Lactam antibiotics.
  ampC inhibits beta-Lactam antibiotics.

Genes
  ompN (SAMEA4384070_1769): Porin OmpN [K09476]
  ompC (SAMEA4384070_3379): Porin OmpC [K09475]
  ampG (SAMEA4384070_1115): muropeptide transporter [K08218]
  nagZ (SAMEA4384070_1960): Beta-hexosaminidase [K01207; EC 3.2.1.52]
  ybbD (SAMEA4384070_4185): beta-hexosaminidase [K01207; EC 3.2.1.52]
  ampR (SAMEA4384070_2334): HTH-type transcriptional activator AmpR [K17850]
  ampC (SAMEA4384070_2335): Beta-lactamase [K01467; EC 3.5.2.6]
  mppA (SAMEA4384070_2651): Periplasmic murein peptide-binding protein precursor [K15580]
  oppA_1 (SAMEA4384070_2741): Periplasmic oligopeptide-binding protein precursor [K15580]
  oppA_2 (SAMEA4384070_2742): Periplasmic oligopeptide-binding protein precursor [K15580]
  oppB (SAMEA4384070_2740): Oligopeptide transport system permease protein oppB [K15581]
  oppC (SAMEA4384070_2739): Oligopeptide transport system permease protein oppC [K15582]
  gsiA_10 (SAMEA4384070_2738): Glutathione import ATP-binding protein GsiA [K15583]
  gsiA_9 (SAMEA4384070_2737): Glutathione import ATP-binding protein GsiA [K10823]
  acrA_1 (SAMEA4384070_1155): Acriflavine resistance protein A precursor [K03585]
  mexA_2 (SAMEA4384070_2530): Multidrug resistance protein mexA precursor [K03585]
  acrA_3 (SAMEA4384070_3812): Acriflavine resistance protein A precursor [K03585]
  acrB_1 (SAMEA4384070_1154): Acriflavine resistance protein B [K18138]
  mexB (SAMEA4384070_2529): Multidrug-efflux transporter MexB [K18138]
  acrB_3 (SAMEA4384070_3813): Acriflavine resistance protein B [K18138]
  oprM (SAMEA4384070_2528): Outer membrane protein oprM precursor [K18139]
  tolC_2 (SAMEA4384070_4239): Outer membrane protein tolC precursor [K12340]
  mrcA (SAMEA4384070_4570): Penicillin-binding protein 1A [K05366; EC 2.4.99.28, 3.4.16.4]
  ftsI_2 (SAMEA4384070_1250): Peptidoglycan synthase FtsI precursor [K05515; EC 3.4.16.4]
  ftsI_3 (SAMEA4384070_2432): Peptidoglycan synthase FtsI precursor [K05515; EC 3.4.16.4]
  ftsI_1 (SAMEA4384070_0779): Peptidoglycan synthase FtsI precursor [K03587; EC 3.4.16.4]
  ftsI_4 (SAMEA4384070_2433): Peptidoglycan synthase FtsI precursor [K03587; EC 3.4.16.4]

The pathway described above: beta-Lactam resistance - Serratia ficaria
KEGG pathway sfj01501
Class: Human Diseases > Drug resistance: antimicrobial
